Organism: Prauserella muralis. Proteins placed by automatic annotation (unreviewed entries).

Sub-pathway: dimethylallyl diphosphate from (2E)-4-hydroxy-3-methylbutenyl diphosphate
Step 1 of 1: 4-hydroxy-3-methylbut-2-enyl diphosphate reductase (EC 1.17.7.4). Genes: ispH (BAY60_27385, A0A2V4AMM9)
  isopentenyl diphosphate + 2 oxidized [2Fe-2S]-[ferredoxin] + H2O = (2E)-4-hydroxy-3-methylbut-2-enyl diphosphate + 2 reduced [2Fe-2S]-[ferredoxin] + 2 H(+) [RHEA:24488]
  dimethylallyl diphosphate + 2 oxidized [2Fe-2S]-[ferredoxin] + H2O = (2E)-4-hydroxy-3-methylbut-2-enyl diphosphate + 2 reduced [2Fe-2S]-[ferredoxin] + 2 H(+) [RHEA:24825]
Step 1 of 1: 4-hydroxy-3-methylbut-2-enyl diphosphate reductase (EC 1.17.7.4). Genes: ispH (BAY60_20590, A0A2V4APK0)
  dimethylallyl diphosphate + 2 oxidized [2Fe-2S]-[ferredoxin] + H2O = (2E)-4-hydroxy-3-methylbut-2-enyl diphosphate + 2 reduced [2Fe-2S]-[ferredoxin] + 2 H(+) [RHEA:24825]
  isopentenyl diphosphate + 2 oxidized [2Fe-2S]-[ferredoxin] + H2O = (2E)-4-hydroxy-3-methylbut-2-enyl diphosphate + 2 reduced [2Fe-2S]-[ferredoxin] + 2 H(+) [RHEA:24488]

Pathway: dimethylallyl diphosphate biosynthesis (isoprenoid biosynthesis) in Prauserella muralis.
